Glycogen metabolism in Cellvibrio japonicus Ueda107

Class: Glycan biosynthesis. Proteins placed by automatic annotation (unreviewed entries).

Other members. Genes: CJA_1858 (B3PGK7)
